A KEGG organism pathway
Organism: Tuanshanicoccus lijuaniae (Prokaryotes > Bacteria > Bacilli > Tuanshanicoccus)
Derived from the reference map by orthology, which does not show that the pathway is active here.
Only part of this genome's gene assignments is listed here.

## Genes
rpoD (I4Q36_05860): RNA polymerase primary sigma factor [K03086]

This pathway is Flagellar assembly - Tuanshanicoccus lijuaniae.
KEGG pathway tlj02040
Class: Cellular Processes > Cell motility
